Vesicle trafficking > post-Golgi trafficking > coat protein recruiting > ARF-GTPase activation
Lolium perenne, MapMan bin assignment (PLAZA 5.0)

Identifier: 22.3.2.3
Parent bin: Vesicle trafficking > post-Golgi trafficking > coat protein recruiting
Child terms with annotated genes: Vesicle trafficking > post-Golgi trafficking > coat protein recruiting > ARF-GTPase activation > class I ARF-GAP protein (3); Vesicle trafficking > post-Golgi trafficking > coat protein recruiting > ARF-GTPase activation > class II ARF-GAP protein (3); Vesicle trafficking > post-Golgi trafficking > coat protein recruiting > ARF-GTPase activation > class III ARF-GAP protein (3); Vesicle trafficking > post-Golgi trafficking > coat protein recruiting > ARF-GTPase activation > class IV ARF-GAP protein (2)

Vesicle trafficking > post-Golgi trafficking > coat protein recruiting > ARF-GTPase activation > class I ARF-GAP protein (3):
- V3.Lp_chr6_0G12154
- V3.Lp_chr5_0G16332
- V3.Lp_chr7_0.1G1166

Vesicle trafficking > post-Golgi trafficking > coat protein recruiting > ARF-GTPase activation > class II ARF-GAP protein (3):
V3.Lp_chr1_0G11576, V3.Lp_chr4_0G19142, V3.Lp_chr4_0G588

Vesicle trafficking > post-Golgi trafficking > coat protein recruiting > ARF-GTPase activation > class III ARF-GAP protein (3):
V3.Lp_chr1_0G13460 V3.Lp_chr3_0G24394 V3.Lp_chr6_0G6282

Vesicle trafficking > post-Golgi trafficking > coat protein recruiting > ARF-GTPase activation > class IV ARF-GAP protein (2):
- V3.Lp_chr3_0G17622
- V3.Lp_chr4_0G21506
